# Sulfur relay system - Hwangdonia lutea
KEGG pathway hws04122
Organism: Hwangdonia lutea (Prokaryotes > Bacteria > Bacteroidota > Hwangdonia)
Projected from a reference pathway through KEGG orthologs, so not all of it need apply to this organism.
Only part of this genome's gene assignments is listed here.
Class: Genetic Information Processing > Folding, sorting and degradation

Genes:
mnmA (RNZ46_01800): tRNA-uridine 2-sulfurtransferase [K00566; EC 2.8.1.13]
moaCB (RNZ46_14015): cyclic pyranopterin monophosphate synthase [K03637; EC 4.6.1.17]
moaA (RNZ46_14010): GTP 3',8-cyclase [K03639; EC 4.1.99.22]
